MapMan bin: Protein homeostasis > ubiquitin-proteasome system > ubiquitin-fold protein deconjugation > ubiquitin deconjugation > UBP deubiquitinase activities
Species: Spirodela polyrhiza
Database: MapMan bin assignment (PLAZA 5.0)
Identifier: 19.2.3.1.1
Parent bin: Protein homeostasis > ubiquitin-proteasome system > ubiquitin-fold protein deconjugation > ubiquitin deconjugation
Child terms with annotated genes: Protein homeostasis > ubiquitin-proteasome system > ubiquitin-fold protein deconjugation > ubiquitin deconjugation > UBP deubiquitinase activities > deubiquitinase (UBP1-2) (1); Protein homeostasis > ubiquitin-proteasome system > ubiquitin-fold protein deconjugation > ubiquitin deconjugation > UBP deubiquitinase activities > deubiquitinase (UBP26) (2); Protein homeostasis > ubiquitin-proteasome system > ubiquitin-fold protein deconjugation > ubiquitin deconjugation > UBP deubiquitinase activities > deubiquitinase (UBP27) (1); Protein homeostasis > ubiquitin-proteasome system > ubiquitin-fold protein deconjugation > ubiquitin deconjugation > UBP deubiquitinase activities > deubiquitinase (UBP3-4) (2); Protein homeostasis > ubiquitin-proteasome system > ubiquitin-fold protein deconjugation > ubiquitin deconjugation > UBP deubiquitinase activities > deubiquitinase (UBP5/8-11) (4); Protein homeostasis > ubiquitin-proteasome system > ubiquitin-fold protein deconjugation > ubiquitin deconjugation > UBP deubiquitinase activities > deubiquitinase (UBP6-7) (1); Protein homeostasis > ubiquitin-proteasome system > ubiquitin-fold protein deconjugation > ubiquitin deconjugation > UBP deubiquitinase activities > deubiquitinase (UBP12-13) (3); Protein homeostasis > ubiquitin-proteasome system > ubiquitin-fold protein deconjugation > ubiquitin deconjugation > UBP deubiquitinase activities > deubiquitinase (UBP15-21) (2); Protein homeostasis > ubiquitin-proteasome system > ubiquitin-fold protein deconjugation > ubiquitin deconjugation > UBP deubiquitinase activities > deubiquitinase (UBP22) (2); Protein homeostasis > ubiquitin-proteasome system > ubiquitin-fold protein deconjugation > ubiquitin deconjugation > UBP deubiquitinase activities > deubiquitinase (UBP23) (2); Protein homeostasis > ubiquitin-proteasome system > ubiquitin-fold protein deconjugation > ubiquitin deconjugation > UBP deubiquitinase activities > deubiquitinase (UBP24) (1)

Protein homeostasis > ubiquitin-proteasome system > ubiquitin-fold protein deconjugation > ubiquitin deconjugation > UBP deubiquitinase activities > deubiquitinase (UBP1-2) (1):
Spipo13G0028400

Protein homeostasis > ubiquitin-proteasome system > ubiquitin-fold protein deconjugation > ubiquitin deconjugation > UBP deubiquitinase activities > deubiquitinase (UBP26) (2):
Spipo0G0036200, Spipo7G0021700

Protein homeostasis > ubiquitin-proteasome system > ubiquitin-fold protein deconjugation > ubiquitin deconjugation > UBP deubiquitinase activities > deubiquitinase (UBP27) (1):
Spipo13G0008700

Protein homeostasis > ubiquitin-proteasome system > ubiquitin-fold protein deconjugation > ubiquitin deconjugation > UBP deubiquitinase activities > deubiquitinase (UBP3-4) (2):
- Spipo11G0060200
- Spipo16G0045100

Protein homeostasis > ubiquitin-proteasome system > ubiquitin-fold protein deconjugation > ubiquitin deconjugation > UBP deubiquitinase activities > deubiquitinase (UBP5/8-11) (4):
- Spipo1G0058100
- Spipo2G0001500
- Spipo2G0001700
- Spipo9G0064000

Protein homeostasis > ubiquitin-proteasome system > ubiquitin-fold protein deconjugation > ubiquitin deconjugation > UBP deubiquitinase activities > deubiquitinase (UBP6-7) (1):
Spipo18G0000600

Protein homeostasis > ubiquitin-proteasome system > ubiquitin-fold protein deconjugation > ubiquitin deconjugation > UBP deubiquitinase activities > deubiquitinase (UBP12-13) (3):
Spipo24G0030400 Spipo2G0003100 Spipo3G0087100

Protein homeostasis > ubiquitin-proteasome system > ubiquitin-fold protein deconjugation > ubiquitin deconjugation > UBP deubiquitinase activities > deubiquitinase (UBP15-21) (2):
- Spipo12G0052300
- Spipo20G0020200

Protein homeostasis > ubiquitin-proteasome system > ubiquitin-fold protein deconjugation > ubiquitin deconjugation > UBP deubiquitinase activities > deubiquitinase (UBP22) (2):
- Spipo10G0053300
- Spipo5G0010400

Protein homeostasis > ubiquitin-proteasome system > ubiquitin-fold protein deconjugation > ubiquitin deconjugation > UBP deubiquitinase activities > deubiquitinase (UBP23) (2):
Spipo12G0044300 Spipo28G0011400

Protein homeostasis > ubiquitin-proteasome system > ubiquitin-fold protein deconjugation > ubiquitin deconjugation > UBP deubiquitinase activities > deubiquitinase (UBP24) (1):
- Spipo27G0015700
